Protoheme biosynthesis in Paramesorhizobium salinisoli

Class: Porphyrin-containing compound metabolism. Proteins placed by automatic annotation (unreviewed entries).

Sub-pathway: protoheme from protoporphyrin-IX
Step 1 of 1: protoporphyrin ferrochelatase (EC 4.98.1.1); coproporphyrin ferrochelatase (EC 4.99.1.9). Genes: hemH (DUT91_11740, A0A368K5K4)
  heme b + 2 H(+) = protoporphyrin IX + Fe(2+) [RHEA:22584]
  Fe-coproporphyrin III + 2 H(+) = coproporphyrin III + Fe(2+) [RHEA:49572]
